Pathway: Folate biosynthesis - Salinivibrio proteolyticus
KEGG pathway spro00790
Organism: Salinivibrio proteolyticus (Prokaryotes > Bacteria > other Gammaproteobacteria > Salinivibrio)
The steps and any description are KEGG's general ones. This genome's genes are matched to them by orthology.
Class: Metabolism > Metabolism of cofactors and vitamins

Tetrahydrofolate biosynthesis, GTP => THF (module M00126, complete in this genome):
(1) GTP => Formamidopyrimidine nucleoside triphosphate. GTP + H2O <=> Formamidopyrimidine nucleoside triphosphate (R00428, EC 3.5.4.16). Catalysed by GTP cyclohydrolase IA: folE (N7E60_08110).
(2) Formamidopyrimidine nucleoside triphosphate => 2,5-Diaminopyrimidine nucleoside triphosphate. Formamidopyrimidine nucleoside triphosphate + H2O <=> 2,5-Diaminopyrimidine nucleoside triphosphate + Formate (R05046, EC 3.5.4.16). Catalysed by GTP cyclohydrolase IA: folE.
(3) 2,5-Diaminopyrimidine nucleoside triphosphate <=> 2,5-Diamino-6-(5'-triphosphoryl-3',4'-trihydroxy-2'-oxopentyl)-amino-4-oxopyrimidine (R05048, EC 3.5.4.16). Catalysed by GTP cyclohydrolase IA: folE.
(4) 2,5-Diamino-6-(5'-triphosphoryl-3',4'-trihydroxy-2'-oxopentyl)-amino-4-oxopyrimidine => 7,8-Dihydroneopterin 3'-triphosphate. 7,8-Dihydroneopterin 3'-triphosphate + H2O <=> 2,5-Diamino-6-(5'-triphosphoryl-3',4'-trihydroxy-2'-oxopentyl)-amino-4-oxopyrimidine (R04639, EC 3.5.4.16). Catalysed by GTP cyclohydrolase IA: folE.
(5) 7,8-Dihydroneopterin 3'-triphosphate => Dihydroneopterin phosphate. 7,8-Dihydroneopterin 3'-triphosphate + H2O <=> Dihydroneopterin phosphate + Diphosphate (R04638, EC 3.6.1.67). Catalysed by dihydroneopterin triphosphate diphosphatase: N7E60_06405.
(6) Dihydroneopterin phosphate => 7,8-Dihydroneopterin. Reaction R04621. No gene is listed for this step.
  Alternative to steps 5-6: 7,8-Dihydroneopterin 3'-triphosphate => 7,8-Dihydroneopterin. 7,8-Dihydroneopterin 3'-triphosphate + 3 H2O <=> 7,8-Dihydroneopterin + 3 Orthophosphate (R04620, EC 3.1.3.1). Catalysed by alkaline phosphatase: N7E60_01185.
(7) 7,8-Dihydroneopterin => 6-(Hydroxymethyl)-7,8-dihydropterin. 7,8-Dihydroneopterin <=> Glycolaldehyde + 6-(Hydroxymethyl)-7,8-dihydropterin (R03504, EC 4.1.2.25). Catalysed by 7,8-dihydroneopterin aldolase/epimerase/oxygenase: folB (N7E60_01815).
(8) 6-(Hydroxymethyl)-7,8-dihydropterin => 6-Hydroxymethyl-7,8-dihydropterin diphosphate. ATP + 6-(Hydroxymethyl)-7,8-dihydropterin <=> AMP + 6-Hydroxymethyl-7,8-dihydropterin diphosphate (R03503, EC 2.7.6.3). Catalysed by 2-amino-4-hydroxy-6-hydroxymethyldihydropteridine diphosphokinase: folK (N7E60_01810), folK (N7E60_02515).
(9) From the product of step 7: 6-(Hydroxymethyl)-7,8-dihydropterin => Dihydropteroate. 6-(Hydroxymethyl)-7,8-dihydropterin + 4-Aminobenzoate <=> Dihydropteroate + H2O (R03066, EC 2.5.1.15). Catalysed by dihydropteroate synthase: folP (N7E60_11700).
(10) From the product of step 8: 6-Hydroxymethyl-7,8-dihydropterin diphosphate => Dihydropteroate. 6-Hydroxymethyl-7,8-dihydropterin diphosphate + 4-Aminobenzoate <=> Diphosphate + Dihydropteroate (R03067, EC 2.5.1.15). Catalysed by dihydropteroate synthase: folP.
(11) Dihydropteroate => Dihydrofolate. ATP + Dihydropteroate + L-Glutamate <=> ADP + Orthophosphate + Dihydrofolate (R02237, EC 6.3.2.12, 6.3.2.17). Catalysed by dihydrofolate synthase / folylpolyglutamate synthase: folC (N7E60_10490).
(12) Dihydrofolate <=> Tetrahydrofolate. Tetrahydrofolate + NAD+ <=> Dihydrofolate + NADH + H+ (R00936, EC 1.5.1.3). Catalysed by dihydrofolate reductase: folA (N7E60_12400); dihydromonapterin reductase / dihydrofolate reductase: folM (N7E60_15230). Alternatively: Tetrahydrofolate + NADP+ <=> Dihydrofolate + NADPH + H+ (R00939, EC 1.5.1.3). Catalysed by dihydrofolate reductase: folA; dihydromonapterin reductase / dihydrofolate reductase: folM.

PreQ1 biosynthesis, GTP => 7-Aminomethyl-7-deazaguanine (module M00988, complete in this genome):
(1) GTP => Formamidopyrimidine nucleoside triphosphate. Reaction R00428 (folE), as in step 1 of module M00126.
(2) Formamidopyrimidine nucleoside triphosphate => 2,5-Diaminopyrimidine nucleoside triphosphate. Reaction R05046 (folE), as in step 2 of module M00126.
(3) 2,5-Diaminopyrimidine nucleoside triphosphate => 2,5-Diamino-6-(5'-triphosphoryl-3',4'-trihydroxy-2'-oxopentyl)-amino-4-oxopyrimidine. Reaction R05048 (folE), as in step 3 of module M00126.
(4) 2,5-Diamino-6-(5'-triphosphoryl-3',4'-trihydroxy-2'-oxopentyl)-amino-4-oxopyrimidine => 7,8-Dihydroneopterin 3'-triphosphate. Reaction R04639 (folE), as in step 4 of module M00126.
(5) 7,8-Dihydroneopterin 3'-triphosphate => 6-Carboxy-5,6,7,8-tetrahydropterin. 7,8-Dihydroneopterin 3'-triphosphate + H2O <=> 6-Carboxy-5,6,7,8-tetrahydropterin + Acetaldehyde + Triphosphate (R09959, EC 4.1.2.50). Catalysed by 6-pyruvoyltetrahydropterin/6-carboxytetrahydropterin synthase: queD (N7E60_08085).
(6) 6-Carboxy-5,6,7,8-tetrahydropterin => 7-Carboxy-7-carbaguanine. 6-Carboxy-5,6,7,8-tetrahydropterin <=> 7-Carboxy-7-carbaguanine + Ammonia (R10002, EC 4.3.99.3). Catalysed by 7-carboxy-7-deazaguanine synthase: queE (N7E60_08080).
(7) 7-Carboxy-7-carbaguanine => 7-Cyano-7-carbaguanine. 2 ATP + Ammonia + 7-Carboxy-7-carbaguanine <=> 2 AMP + 2 Diphosphate + 7-Cyano-7-carbaguanine (R09978, EC 6.3.4.20). Catalysed by 7-cyano-7-deazaguanine synthase: queC (N7E60_04595).
(8) 7-Cyano-7-carbaguanine => 7-Aminomethyl-7-carbaguanine. 7-Aminomethyl-7-carbaguanine + 2 NADP+ <=> 7-Cyano-7-carbaguanine + 2 NADPH + 2 H+ (R07605, EC 1.7.1.13). Catalysed by 7-cyano-7-deazaguanine reductase: queF (N7E60_03375).

Further reactions:
  GTP => 2,5-Diamino-6-(5-phospho-D-ribosylamino)pyrimidin-4(3H)-one. GTP + 4 H2O <=> Formate + 2,5-Diamino-6-(5-phospho-D-ribosylamino)pyrimidin-4(3H)-one + 2 Orthophosphate (R00425, EC 3.5.4.25). Catalysed by GTP cyclohydrolase II: N7E60_06705; 3,4-dihydroxy 2-butanone 4-phosphate synthase / GTP cyclohydrolase II: ribBA (N7E60_10970).
  7,8-Dihydroneopterin 3'-triphosphate => 6-Pyruvoyltetrahydropterin. 7,8-Dihydroneopterin 3'-triphosphate <=> 6-Pyruvoyltetrahydropterin + Triphosphate (R04286, EC 4.2.3.12). Catalysed by 6-pyruvoyltetrahydropterin/6-carboxytetrahydropterin synthase: queD.
  7,8-Dihydroneopterin 3'-triphosphate <=> 7,8-Dihydromonapterin 3'-triphosphate (R11082, EC 5.1.99.7). Catalysed by D-erythro-7,8-dihydroneopterin triphosphate epimerase: folX (N7E60_15225).
  7,8-Dihydroneopterin => 7,8-Dihydroxanthopterin. 7,8-Dihydroneopterin + Oxygen <=> 7,8-Dihydroxanthopterin + Formate + Glycolaldehyde (R11037, EC 1.13.11.81). Catalysed by 7,8-dihydroneopterin aldolase/epimerase/oxygenase: folB.
  7,8-Dihydroneopterin <=> 7,8-Dihydromonapterin (R11073, EC 5.1.99.8). Catalysed by 7,8-dihydroneopterin aldolase/epimerase/oxygenase: folB.
  7,8-Dihydromonapterin => 5,6,7,8-Tetrahydromonapterin. 5,6,7,8-Tetrahydromonapterin + NADP+ <=> 7,8-Dihydromonapterin + NADPH + H+ (R11019, EC 1.5.1.50). Catalysed by dihydromonapterin reductase / dihydrofolate reductase: folM.
  Dihydrofolate <=> Folate. Dihydrofolate + NAD+ <=> Folate + NADH + H+ (R02235, EC 1.5.1.3). Catalysed by dihydrofolate reductase: folA.
  Folate => Tetrahydrofolate. Tetrahydrofolate + 2 NAD+ <=> Folate + 2 NADH + 2 H+ (R00937, EC 1.5.1.3). Catalysed by dihydrofolate reductase: folA.
  Tetrahydrofolate <=> THF-L-glutamate. ATP + Tetrahydrofolate + L-Glutamate <=> ADP + Orthophosphate + THF-L-glutamate (R00942, EC 6.3.2.17). Catalysed by dihydrofolate synthase / folylpolyglutamate synthase: folC.
  Folate => Tetrahydrofolate. Tetrahydrofolate + 2 NADP+ <=> Folate + 2 NADPH + 2 H+ (R00940, EC 1.5.1.3). Catalysed by dihydrofolate reductase: folA.
  Dihydrofolate <=> Folate. Dihydrofolate + NADP+ <=> Folate + NADPH + H+ (R02236, EC 1.5.1.3). Catalysed by dihydrofolate reductase: folA.
  Tetrahydrobiopterin => 4a-Hydroxytetrahydrobiopterin. L-Phenylalanine + Tetrahydrobiopterin + Oxygen <=> L-Tyrosine + 4a-Hydroxytetrahydrobiopterin (R07211, EC 1.14.16.1). Catalysed by phenylalanine-4-hydroxylase: phhA (N7E60_16130).
  4a-Hydroxytetrahydrobiopterin => Dihydrobiopterin. 4a-Hydroxytetrahydrobiopterin <=> Dihydrobiopterin + H2O (R04734, EC 4.2.1.96). Catalysed by 4a-hydroxytetrahydrobiopterin dehydratase: N7E60_16125.
  7,8-Dihydrobiopterin => Tetrahydrobiopterin. Tetrahydrobiopterin + NADP+ <=> 7,8-Dihydrobiopterin + NADPH + H+ (R11765, EC 1.5.1.3). Catalysed by dihydrofolate reductase: folA.
  Chorismate => 4-Amino-4-deoxychorismate. Chorismate + L-Glutamine <=> 4-Amino-4-deoxychorismate + L-Glutamate (R01716, EC 2.6.1.85). Catalysed by para-aminobenzoate synthetase component II: N7E60_01285; para-aminobenzoate synthetase component I: pabB (N7E60_07830).
  4-Amino-4-deoxychorismate => 4-Aminobenzoate. 4-Amino-4-deoxychorismate <=> 4-Aminobenzoate + Pyruvate (R05553, EC 4.1.3.38). Catalysed by 4-amino-4-deoxychorismate lyase: pabC (N7E60_09150).
  THF-polyglutamate <=> THF-polyglutamate. ATP + THF-polyglutamate(n) + L-Glutamate <=> ADP + Orthophosphate + THF-polyglutamate(n+1) (R04241, EC 6.3.2.17). Catalysed by dihydrofolate synthase / folylpolyglutamate synthase: folC.

Modules complete in this genome:
  Tetrahydrofolate biosynthesis, GTP => THF (M00126)
  PreQ1 biosynthesis, GTP => 7-Aminomethyl-7-deazaguanine (M00988)
